Lipoprotein biosynthesis (diacylglyceryl transfer) in Sphingopyxis italica

Class: Protein modification. Proteins placed by automatic annotation (unreviewed entries).

Member: phosphatidylglycerol--prolipoprotein diacylglyceryl transferase (EC 2.5.1.145). Genes: lgt (GGR90_002579, A0A7X5XSA9)
  L-cysteinyl-[prolipoprotein] + a 1,2-diacyl-sn-glycero-3-phospho-(1'-sn-glycerol) = an S-1,2-diacyl-sn-glyceryl-L-cysteinyl-[prolipoprotein] + sn-glycerol 1-phosphate + H(+) [RHEA:56712]
